Nitrate reduction (assimilation) in Penicillium roqueforti FM164

Class: Nitrogen metabolism. Proteins placed by automatic annotation (unreviewed entries).

Member: nitrite reductase [NAD(P)H] (EC 1.7.1.4); nitrite reductase (NADH) (EC 1.7.1.15). Genes: niiA (PROQFM164_S01g002507, W6PY66)
  NH4(+) + 3 NAD(+) + 2 H2O = nitrite + 3 NADH + 5 H(+) [RHEA:24628]
  NH4(+) + 3 NADP(+) + 2 H2O = nitrite + 3 NADPH + 5 H(+) [RHEA:24632]
